# RNA polymerase - Segniliparus rotundus
KEGG pathway srt03020
Organism: Segniliparus rotundus (Prokaryotes > Bacteria > Actinomycetota > Segniliparus)
Projected from a reference pathway through KEGG orthologs, so not all of it need apply to this organism.
Class: Genetic Information Processing > Transcription

## Genes
  Srot_2705: DNA-directed RNA polymerase, beta subunit [K03043; EC 2.7.7.6]
  Srot_2704: DNA-directed RNA polymerase, beta' subunit [K03046; EC 2.7.7.6]
  Srot_2506: DNA-directed RNA polymerase, alpha subunit [K03040; EC 2.7.7.6]
  Srot_2295: DNA-directed RNA polymerase, omega subunit [K03060; EC 2.7.7.6]
